Integrated stress response (ISR) signaling pathway - Hymenobacter qilianensis
KEGG pathway hqi04156
Organism: Hymenobacter qilianensis (Prokaryotes > Bacteria > Bacteroidota > Hymenobacter)
Genes are placed on KEGG's reference pathway by orthology. The organism may not use every step.
Class: Cellular Processes > Cell growth and death

Genes
  htpG (H9L05_05430): molecular chaperone HtpG [K04079]
  H9L05_00825: tRNA-Ile [K14230]
  H9L05_06145: tRNA-Met [K14230]
  H9L05_17725: tRNA-Met [K14230]
  dnaK (H9L05_01540): molecular chaperone DnaK [K04043]
  groL (H9L05_15850): chaperonin GroEL [K04077; EC 5.6.1.7]
